# Peroxisome - Cutaneotrichosporon cavernicola
KEGG pathway ccac04146
Organism: Cutaneotrichosporon cavernicola (Eukaryotes > Fungi > Basidiomycetes > Tremellomycetes)
The steps and any description are KEGG's general ones. This genome's genes are matched to them by orthology.
Class: Cellular Processes > Transport and catabolism

Peroxisomes are essential organelles that play a key role in redox signalling and lipid homeostasis. They contribute to many crucial metabolic processes such as fatty acid oxidation, biosynthesis of ether lipids and free radical detoxification. The biogenesis of peroxisomes starts with the early peroxins PEX3, PEX16 and PEX19 and proceeds via several steps. The import of membrane proteins into peroxisomes needs PEX19 for recognition, targeting and insertion via docking at PEX3. Matrix proteins in the cytosol are recognized by peroxisomal targeting signals (PTS) and transported to the docking complex at the peroxisomal membrane. Peroxisomes' deficiencies lead to severe and often fatal inherited peroxisomal disorders (PD). PDs are usually classified in two groups. The first group is disorders of peroxisome biogenesis which include Zellweger syndrome, and the second group is single peroxisomal enzyme deficiencies.

## Interactions and regulation (reference wiring, genes placed by orthology)
PEX1 is linked to PEX6 (relation type not given).
PEX7 is linked to CcaverHIS019_0311890/PEX5 (relation type not given).
CcaverHIS019_0311890/PEX5 is linked to PEX14 (relation type not given).
PEX13 is linked to PEX14 (relation type not given).

## Genes
CcaverHIS019_0211080 (CcaHIS019_0211080): uncharacterized protein [K13335]
PEX3 (CcaHIS019_0704500): uncharacterized protein [K13336]
PEX19 (CcaHIS019_0308940): uncharacterized protein [K13337]
PEX1 (CcaHIS019_0406140): uncharacterized protein [K13338; EC 3.6.4.-]
PEX6 (CcaHIS019_0108220): uncharacterized protein [K13339; EC 3.6.4.-]
PEX7 (CcaHIS019_0404000): uncharacterized protein [K13341]
CcaverHIS019_0311890 (CcaHIS019_0311890): uncharacterized protein [K13342]
PEX5 (CcaHIS019_0403340): uncharacterized protein [K13342]
PEX14 (CcaHIS019_0209840): uncharacterized protein [K13343]
PEX13 (CcaHIS019_0403020): uncharacterized protein [K13344]
PEX12 (CcaHIS019_0405120): uncharacterized protein [K13345]
PEX10 (CcaHIS019_0107490): uncharacterized protein [K13346; EC 2.3.2.27]
PEX2 (CcaHIS019_0105290): uncharacterized protein [K06664; EC 2.3.2.27, 2.3.2.36]
CcaverHIS019_0105220 (CcaHIS019_0105220): uncharacterized protein [K13348]
SYM1 (CcaHIS019_0204050): uncharacterized protein [K13348]
CcaverHIS019_0210670 (CcaHIS019_0210670): uncharacterized protein [K13348]
CcaverHIS019_0405360 (CcaHIS019_0405360): uncharacterized protein [K13348]
CcaverHIS019_0407030 (CcaHIS019_0407030): uncharacterized protein [K13350]
PEX11 (CcaHIS019_0100150): uncharacterized protein [K13352]
CcaverHIS019_0207850 (CcaHIS019_0207850): uncharacterized protein [K13354]
CcaverHIS019_0404650 (CcaHIS019_0404650): uncharacterized protein [K13354]
CcaverHIS019_0410290 (CcaHIS019_0410290): uncharacterized protein [K01796; EC 5.1.99.4]
CcaverHIS019_0108580 (CcaHIS019_0108580): uncharacterized protein [K00477; EC 1.14.11.18]
CcaverHIS019_0309490 (CcaHIS019_0309490): uncharacterized protein [K00477; EC 1.14.11.18]
CcaverHIS019_0410870 (CcaHIS019_0410870): uncharacterized protein [K00477; EC 1.14.11.18]
CcaverHIS019_0608690 (CcaHIS019_0608690): uncharacterized protein [K00232; EC 1.3.3.6]
CcaverHIS019_0700970 (CcaHIS019_0700970): uncharacterized protein [K00232; EC 1.3.3.6]
POX1 (CcaHIS019_0110320): uncharacterized protein [K00232; EC 1.3.3.6]
CcaverHIS019_0309620 (CcaHIS019_0309620): uncharacterized protein [K00232; EC 1.3.3.6]
CcaverHIS019_0605440 (CcaHIS019_0605440): uncharacterized protein [K08764; EC 2.3.1.176]
CcaverHIS019_0408780 (CcaHIS019_0408780): uncharacterized protein [K08764; EC 2.3.1.176]
POT1 (CcaHIS019_0205290): uncharacterized protein [K07513; EC 2.3.1.16]
CcaverHIS019_0205740 (CcaHIS019_0205740): uncharacterized protein [K07513; EC 2.3.1.16]
POT1 (CcaHIS019_0502490): uncharacterized protein [K07513; EC 2.3.1.16]
SPS19 (CcaHIS019_0702800): uncharacterized protein [K13237; EC 1.3.1.124]
CcaverHIS019_0606210 (CcaHIS019_0606210): uncharacterized protein [K12663; EC 5.3.3.21]
PXA1 (CcaHIS019_0103900): uncharacterized protein [K15628; EC 7.6.2.4]
PXA2 (CcaHIS019_0703810): uncharacterized protein [K15628; EC 7.6.2.4]
FAA4 (CcaHIS019_0608560): uncharacterized protein [K01897; EC 6.2.1.3]
FAA2 (CcaHIS019_0302570): uncharacterized protein [K01897; EC 6.2.1.3]
CcaverHIS019_0401840 (CcaHIS019_0401840): uncharacterized protein [K13239; EC 5.3.3.8]
NPY1 (CcaHIS019_0310620): uncharacterized protein [K03426; EC 3.6.1.22]
YAT1 (CcaHIS019_0605380): uncharacterized protein [K00624; EC 2.3.1.7]
CcaverHIS019_0305500 (CcaHIS019_0305500): uncharacterized protein [K00624; EC 2.3.1.7]
CAT2 (CcaHIS019_0306770): uncharacterized protein [K00624; EC 2.3.1.7]
CcaverHIS019_0509920 (CcaHIS019_0509920): uncharacterized protein [K00830; EC 2.6.1.44, 2.6.1.45, 2.6.1.51]
CcaverHIS019_0104690 (CcaHIS019_0104690): uncharacterized protein [K00273; EC 1.4.3.3]
CcaverHIS019_0700260 (CcaHIS019_0700260): uncharacterized protein [K00273; EC 1.4.3.3]
CcaverHIS019_0113470 (CcaHIS019_0113470): uncharacterized protein [K00273; EC 1.4.3.3]
CcaverHIS019_0304260 (CcaHIS019_0304260): uncharacterized protein [K00273; EC 1.4.3.3]
CcaverHIS019_0411230 (CcaHIS019_0411230): uncharacterized protein [K00273; EC 1.4.3.3]
IDP1 (CcaHIS019_0210370): uncharacterized protein [K00031; EC 1.1.1.42]
CcaverHIS019_0108270 (CcaHIS019_0108270): uncharacterized protein [K00306; EC 1.5.3.1, 1.5.3.7]
CcaverHIS019_0509120 (CcaHIS019_0509120): uncharacterized protein [K00306; EC 1.5.3.1, 1.5.3.7]
CcaverHIS019_0211420 (CcaHIS019_0211420): uncharacterized protein [K01640; EC 4.1.3.4]
CcaverHIS019_0108860 (CcaHIS019_0108860): uncharacterized protein [K11517; EC 1.1.3.15]
CcaverHIS019_0209560 (CcaHIS019_0209560): uncharacterized protein [K11517; EC 1.1.3.15]
CcaverHIS019_0603980 (CcaHIS019_0603980): uncharacterized protein [K03781; EC 1.11.1.6]
CcaverHIS019_0207770 (CcaHIS019_0207770): uncharacterized protein [K03781; EC 1.11.1.6]
SOD1 (CcaHIS019_0108780): uncharacterized protein [K04565; EC 1.15.1.1]
sod1 (CcaHIS019_0110530): uncharacterized protein [K04565; EC 1.15.1.1]
CcaverHIS019_0500260 (CcaHIS019_0500260): uncharacterized protein [K04565; EC 1.15.1.1]
sod1 (CcaHIS019_0500900): uncharacterized protein [K04565; EC 1.15.1.1]
sodB (CcaHIS019_0505990): uncharacterized protein [K04564; EC 1.15.1.1]
